Purine metabolism in Saccharomyces eubayanus
Subsystem of ecModel_batch_improved (Yeast-Species-GEMs, ec_Saccharomyces_eubayanus_GEM), a genome-scale metabolic model of Saccharomyces eubayanus. It holds 120 reactions and 52 genes.

1. 5'-phosphoribosylformyl glycinamidine synthetase (r_0079), EC 6.3.5.3
   5'-phosphoribosyl-N-formylglycineamide + ATP + H2O + L-glutamine => 5'-phosphoribosyl-N-formylglycineamidine + ADP + H+ + L-glutamate + phosphate  (cytoplasm)
   Genes: A0A0L8RK66_SACEU

2. phopshoribosylaminoimidazole synthetase (r_0855), EC 6.3.3.1, 6.3.4.13
   5'-phosphoribosyl-N-formylglycineamidine + ATP => 5'-phosphoribosyl-5-aminoimidazole + ADP + 2 H+ + phosphate  (cytoplasm)
   Genes: A0A0L8RIP2_SACEU

3. phosphoribosylaminoimidazole-carboxylase (No1) (r_0911No1)
   5'-phosphoribosyl-5-aminoimidazole + ATP + CO2 + H2O + 6.9444e-06 prot_A0A0L8RB22 => ADP + H+ + phosphate + phosphoribosyl-carboxy-aminoimidazole  (cytoplasm)
   Genes: A0A0L8RB22_SACEU

4. phosphoribosyl amino imidazolesuccinocarbozamide synthetase (r_0908), EC 6.3.2.6
   ATP + L-aspartate + phosphoribosyl-carboxy-aminoimidazole => 5'-phosphoribosyl-4-(N-succinocarboxamide)-5-aminoimidazole + ADP + H+ + phosphate  (cytoplasm)
   Genes: A0A0L8RPJ8_SACEU

5. adenylosuccinate lyase (AICAR) (r_0151), EC 4.3.2.2
   5'-phosphoribosyl-4-(N-succinocarboxamide)-5-aminoimidazole => AICAR + fumarate  (cytoplasm)
   Genes: A0A0L8RFN2_SACEU

6. phosphoribosylaminoimidazolecarboxamide formyltransferase (r_0912), EC 2.1.2.3, 3.5.4.10
   10-formyl-THF + AICAR => phosphoribosyl-formamido-carboxamide + THF  (cytoplasm)
   Genes: A0A0L8RE81_SACEU or A0A0L8RE81_SACEU

7. inosine monophosphate cyclohydrolase (r_0570), EC 2.1.2.3, 3.5.4.10
   phosphoribosyl-formamido-carboxamide => H2O + IMP  (cytoplasm)
   Genes: A0A0L8RE81_SACEU or A0A0L8RE81_SACEU

8. inosine monophosphate cyclohydrolase (reversible) (r_0570_REV), EC 2.1.2.3, 3.5.4.10
   H2O + IMP => phosphoribosyl-formamido-carboxamide  (cytoplasm)
   Genes: A0A0L8RE81_SACEU or A0A0L8RE81_SACEU

9. phosphoribosylaminoimidazolecarboxamide formyltransferase (reversible) (r_0912_REV), EC 2.1.2.3, 3.5.4.10
   phosphoribosyl-formamido-carboxamide + THF => 10-formyl-THF + AICAR  (cytoplasm)
   Genes: A0A0L8RE81_SACEU or A0A0L8RE81_SACEU

10. 5'-nucleotidase (IMP) (No1) (r_0077No1)
   H2O + IMP + 3.3347e-07 prot_A0A0L8RB73 => inosine + phosphate  (cytoplasm)
   Genes: A0A0L8RB73_SACEU

11. inosine phosphorylase (No1) (r_0951No1)
   inosine + phosphate + 2.3343e-06 prot_A0A0L8REN9 => alpha-D-ribose 1-phosphate(2-) + hypoxanthine  (cytoplasm)
   Genes: A0A0L8REN9_SACEU

12. phosphopentomutase (r_0907), EC 5.4.2.2, 5.4.2.7
   alpha-D-ribose 1-phosphate(2-) => ribose-5-phosphate  (cytoplasm)
   Genes: A0A0L8RFI3_SACEU or A0A0L8RDC4_SACEU or A0A0L8RDY8_SACEU

13. phosphoribosylpyrophosphate synthetase (r_0916), EC 2.7.6.1
   ATP + ribose-5-phosphate => AMP + H+ + PRPP  (cytoplasm)
   Genes: (A0A0L8RMU7_SACEU and A0A0L8RHU8_SACEU) or (A0A0L8RMU7_SACEU and A0A0L8RHU8_SACEU) or (A0A0L8RFG0_SACEU and A0A0L8RMU7_SACEU) or (A0A0L8RFG0_SACEU and A0A0L8RMU7_SACEU) or (A0A0L8RFG0_SACEU and A0A0L8RAQ2_SACEU)

14. adenine phosphoribosyltransferase (r_0139), EC 2.4.2.7
   adenine + PRPP => AMP + diphosphate  (cytoplasm)
   Genes: A0A0L8RP99_SACEU or A0A0L8RDP5_SACEU

15. phosphoribosylpyrophosphate amidotransferase (r_0915), EC 2.4.2.14
   H2O + L-glutamine + PRPP => 5-phosphoribosylamine + diphosphate + L-glutamate  (cytoplasm)
   Genes: A0A0L8RDX6_SACEU

16. phosphoribosylglycinamidine synthetase (r_0914), EC 6.3.3.1, 6.3.4.13
   5-phosphoribosylamine + ATP + L-glycine => 5-phospho-ribosyl-glycineamide + ADP + H+ + phosphate  (cytoplasm)
   Genes: A0A0L8RIP2_SACEU

17. phosphopentomutase (reversible) (r_0907_REV), EC 5.4.2.2, 5.4.2.7
   ribose-5-phosphate => alpha-D-ribose 1-phosphate(2-)  (cytoplasm)
   Genes: A0A0L8RFI3_SACEU or A0A0L8RDC4_SACEU or A0A0L8RDY8_SACEU

18. guanosine phosphorylase (reversible) (No1) (r_0949_REVNo1)
   alpha-D-ribose 1-phosphate(2-) + guanine + 1.7581e-06 prot_A0A0L8REN9 => guanosine + phosphate  (cytoplasm)
   Genes: A0A0L8REN9_SACEU

19. guanosine phosphorylase (No1) (r_0949No1)
   guanosine + phosphate + 4.7081e-06 prot_A0A0L8REN9 => alpha-D-ribose 1-phosphate(2-) + guanine  (cytoplasm)
   Genes: A0A0L8REN9_SACEU

20. inosine phosphorylase (reversible) (No1) (r_0951_REVNo1)
   alpha-D-ribose 1-phosphate(2-) + hypoxanthine + 2.1872e-06 prot_A0A0L8REN9 => inosine + phosphate  (cytoplasm)
   Genes: A0A0L8REN9_SACEU

21. guanine deaminase (No1) (r_0526No1)
   guanine + H+ + H2O + 4.2801e-07 prot_A0A0L8RKZ4 => 9H-xanthine + ammonium  (cytoplasm)
   Genes: A0A0L8RKZ4_SACEU

22. adenylosuccinate synthase (No1) (r_0153No1)
   GTP + IMP + L-aspartate + 5.0505e-05 prot_A0A0L8RC46 => adenylo-succinate + GDP + 2 H+ + phosphate  (cytoplasm)
   Genes: A0A0L8RC46_SACEU

23. adenylosuccinate lyase (r_0152), EC 4.3.2.2
   adenylo-succinate => AMP + fumarate  (cytoplasm)
   Genes: A0A0L8RFN2_SACEU

24. adenylosuccinate lyase (reversible) (r_0152_REV), EC 4.3.2.2
   AMP + fumarate => adenylo-succinate  (cytoplasm)
   Genes: A0A0L8RFN2_SACEU

25. IMP dehydrogenase (No1) (r_0565No1)
   H2O + IMP + NAD + 0.0092593 prot_A0A0L8RFC8 => H+ + NADH + xanthosine-5-phosphate  (cytoplasm)
   Genes: A0A0L8RFC8_SACEU

26. GMP synthase (r_0514), EC 6.3.5.2
   ATP + H2O + L-glutamine + xanthosine-5-phosphate => AMP + diphosphate + GMP + 2 H+ + L-glutamate  (cytoplasm)
   Genes: A0A0L8RDV0_SACEU

27. guanylate kinase (r_0528), EC 2.7.4.8
   ATP + GMP => ADP + GDP  (cytoplasm)
   Genes: A0A0L8RQ33_SACEU

28. guanylate kinase (GMP:dATP) (r_0529), EC 2.7.4.8
   dATP + GMP => dADP + GDP  (cytoplasm)
   Genes: A0A0L8RQ33_SACEU

29. guanylate kinase (GMP:dATP) (reversible) (r_0529_REV), EC 2.7.4.8
   dADP + GDP => dATP + GMP  (cytoplasm)
   Genes: A0A0L8RQ33_SACEU

30. nucleoside diphosphate kinase (No1) (r_0796No1)
   ATP + dADP + 1.3323e-07 prot_A0A0L8RFN4 => ADP + dATP  (cytoplasm)
   Genes: A0A0L8RFN4_SACEU

31. adenosine kinase (r_0142), EC 2.7.1.20
   adenosine + ATP => ADP + AMP + H+  (cytoplasm)
   Genes: A0A0L8RHP5_SACEU

32. adenosine monophosphate deaminase (r_0143), EC 3.5.4.6
   AMP + H+ + H2O => ammonium + IMP  (cytoplasm)
   Genes: A0A0L8RCY2_SACEU

33. adenylate cyclase (r_0147), EC 4.6.1.1
   ATP => 3',5'-cyclic AMP + diphosphate  (cytoplasm)
   Genes: A0A0L8RGN3_SACEU

34. 3',5'-cyclic-nucleotide phosphodiesterase (arm) (arm_r_0033)
   3',5'-cyclic AMP + H2O => pmet_r_0033  (cytoplasm)
   Genes: A0A0L8RIL6_SACEU or A0A0L8RBT0_SACEU

35. 3',5'-cyclic-nucleotide phosphodiesterase (No1) (r_0033No1)
   pmet_r_0033 + 1.3228e-05 prot_A0A0L8RIL6 => AMP + H+  (cytoplasm)
   Genes: A0A0L8RIL6_SACEU

36. 3',5'-cyclic-nucleotide phosphodiesterase (No2) (r_0033No2)
   pmet_r_0033 + 1.3228e-05 prot_A0A0L8RBT0 => AMP + H+  (cytoplasm)
   Genes: A0A0L8RBT0_SACEU

37. ATP adenylyltransferase (r_0222), EC 2.7.7.5, 2.7.7.53
   ADP + ATP + H+ => P(1),P(4)-bis(5'-adenosyl) tetraphosphate + phosphate  (cytoplasm)
   Genes: A0A0L8RPU1_SACEU or A0A0L8RMU4_SACEU

38. Ap4A hydrolase (r_0204), EC 3.6.1.29
   H2O + P(1),P(4)-bis(5'-adenosyl) tetraphosphate => 2 ADP + 2 H+  (cytoplasm)
   Genes: A0A0L8RNZ3_SACEU

39. ATP adenylyltransferase (r_0223), EC 2.7.7.5, 2.7.7.53
   ADP + GTP + H+ => P1-(5'-adenosyl),P4-(5'-guanosyl) tetraphosphate + phosphate  (cytoplasm)
   Genes: A0A0L8RPU1_SACEU or A0A0L8RMU4_SACEU

40. ATP adenylyltransferase (r_0224), EC 2.7.7.5, 2.7.7.53
   GDP + GTP + H+ => P(1),P(4)-bis(5'-guanosyl) tetraphosphate + phosphate  (cytoplasm)
   Genes: A0A0L8RPU1_SACEU or A0A0L8RMU4_SACEU

41. ATPase, cytosolic (r_0227), EC 3.6.1.5, 3.6.3.6
   ATP [cytoplasm] + H2O [cytoplasm] => ADP [cytoplasm] + H+ [extracellular] + phosphate [cytoplasm]
   Genes: A0A0L8RKD7_SACEU

42. nucleoside diphosphatase (r_0788), EC 3.6.1.5
   ADP + H2O => AMP + H+ + phosphate  (cytoplasm)
   Genes: A0A0L8RKD7_SACEU

43. nucleoside diphosphatase (r_0789), EC 3.6.1.5
   GDP + H2O => GMP + H+ + phosphate  (cytoplasm)
   Genes: A0A0L8RKD7_SACEU

44. nucleoside diphosphatase (r_0790), EC 3.6.1.5
   H2O + UDP => H+ + phosphate + UMP  (cytoplasm)
   Genes: A0A0L8RKD7_SACEU

45. nucleoside triphosphatase (r_0804), EC 3.6.1.5
   GTP + H2O => GDP + H+ + phosphate  (cytoplasm)
   Genes: A0A0L8RFU6_SACEU or A0A0L8RKD7_SACEU or A0A0L8RP96_SACEU or A0A0L8RE54_SACEU

46. sulfate adenylyltransferase (ADP) (r_1026), EC 2.7.7.5, 2.7.7.53
   ADP + H+ + sulphate => 5'-adenylyl sulfate + phosphate  (cytoplasm)
   Genes: A0A0L8RPU1_SACEU or A0A0L8RMU4_SACEU

47. adenylyl-sulfate kinase (No1) (r_0154No1)
   5'-adenylyl sulfate + ATP + 6.3131e-05 prot_A0A0L8RFU0 => 3'-phospho-5'-adenylyl sulfate + ADP + H+  (cytoplasm)
   Genes: A0A0L8RFU0_SACEU

48. Ap4A hydrolase (reversible) (r_0204_REV), EC 3.6.1.29
   2 ADP + 2 H+ => H2O + P(1),P(4)-bis(5'-adenosyl) tetraphosphate  (cytoplasm)
   Genes: A0A0L8RNZ3_SACEU

49. 3',5'-cyclic-nucleotide phosphodiesterase (No1) (r_0034No1)
   3',5'-cyclic dAMP + H2O + 1.3228e-05 prot_A0A0L8RBT0 => dAMP + H+  (cytoplasm)
   Genes: A0A0L8RBT0_SACEU

50. 3',5'-cyclic-nucleotide phosphodiesterase (No1) (r_0035No1)
   3',5'-cyclic IMP + H2O + 1.3228e-05 prot_A0A0L8RBT0 => H+ + IMP  (cytoplasm)
   Genes: A0A0L8RBT0_SACEU

51. 3',5'-cyclic-nucleotide phosphodiesterase (No1) (r_0036No1)
   3',5'-cyclic GMP + H2O + 1.3228e-05 prot_A0A0L8RBT0 => GMP + H+  (cytoplasm)
   Genes: A0A0L8RBT0_SACEU

52. 3',5'-cyclic-nucleotide phosphodiesterase (No1) (r_0037No1)
   3',5'-cyclic CMP + H2O + 1.3228e-05 prot_A0A0L8RBT0 => CMP + H+  (cytoplasm)
   Genes: A0A0L8RBT0_SACEU

53. adenine deaminase (No1) (r_0138No1)
   adenine + H+ + H2O + 5.0505e-05 prot_A0A0L8RCB6 => ammonium + hypoxanthine  (cytoplasm)
   Genes: A0A0L8RCB6_SACEU

54. adenosine deaminase (No1) (r_0140No1)
   adenosine + H+ + H2O + 5.0505e-05 prot_A0A0L8RCB6 => ammonium + inosine  (cytoplasm)
   Genes: A0A0L8RCB6_SACEU

55. adenylate kinase (arm) (arm_r_0148)
   AMP + ATP => pmet_r_0148  (cytoplasm)
   Genes: A0A0L8RLA9_SACEU or A0A0L8RNL6_SACEU

56. adenylate kinase (No1) (r_0148No1)
   pmet_r_0148 + 5.5556e-06 prot_A0A0L8RLA9 => 2 ADP  (cytoplasm)
   Genes: A0A0L8RLA9_SACEU

57. adenylate kinase (No2) (r_0148No2)
   pmet_r_0148 + 5.5556e-06 prot_A0A0L8RNL6 => 2 ADP  (cytoplasm)
   Genes: A0A0L8RNL6_SACEU

58. deoxyadenosine deaminase (No1) (r_0328No1)
   2'-deoxyadenosine + H+ + H2O + 5.0505e-05 prot_A0A0L8RCB6 => 2'-deoxyinosine + ammonium  (cytoplasm)
   Genes: A0A0L8RCB6_SACEU

59. nucleoside diphosphate kinase (No1) (r_0799No1)
   ATP + dTDP + 2.0886e-05 prot_A0A0L8RFN4 => ADP + dTTP  (cytoplasm)
   Genes: A0A0L8RFN4_SACEU

60. nucleoside diphosphate kinase (No1) (r_0800No1)
   ATP + GDP + 1.3323e-07 prot_A0A0L8RFN4 => ADP + GTP  (cytoplasm)
   Genes: A0A0L8RFN4_SACEU

61. nucleoside-diphosphate kinase (ATP:UDP) (No1) (r_0811No1)
   ATP + UDP + 1.3323e-07 prot_A0A0L8RFN4 => ADP + UTP  (cytoplasm)
   Genes: A0A0L8RFN4_SACEU

62. nucleoside triphosphatase (r_0805), EC 3.6.1.5
   H2O + UTP => H+ + phosphate + UDP  (cytoplasm)
   Genes: A0A0L8RKD7_SACEU

63. purine-nucleoside phosphorylase (No1) (r_0943No1)
   nicotinamide ribose + phosphate + 4.9603e-06 prot_A0A0L8REU9 + 4.9603e-06 prot_A0A0L8REN9 + 4.9603e-06 prot_A0A0L8RPK1 => alpha-D-ribose 1-phosphate(2-) + H+ + nicotinamide  (cytoplasm)
   Genes: A0A0L8RPK1_SACEU and A0A0L8REU9_SACEU and A0A0L8REN9_SACEU

64. pyruvate kinase (arm) (arm_r_0962)
   ADP + H+ + phosphoenolpyruvate => pmet_r_0962  (cytoplasm)
   Genes: A0A0L8RPI4_SACEU or A0A0L8RBL2_SACEU

65. pyruvate kinase (No1) (r_0962No1)
   pmet_r_0962 + 1.1973e-06 prot_A0A0L8RPI4 => ATP + pyruvate  (cytoplasm)
   Genes: A0A0L8RPI4_SACEU

66. pyruvate kinase (No2) (r_0962No2)
   pmet_r_0962 + 1.1973e-06 prot_A0A0L8RBL2 => ATP + pyruvate  (cytoplasm)
   Genes: A0A0L8RBL2_SACEU

67. ribonucleotide reductase (arm) (arm_r_0974)
   ADP + TRX1 => pmet_r_0974  (cytoplasm)
   Genes: A0A0L8RKP0_SACEU or A0A0L8RK19_SACEU or A0A0L8RHA0_SACEU or A0A0L8RI34_SACEU

68. ribonucleotide reductase (No1) (r_0974No1)
   pmet_r_0974 + 0.00095785 prot_A0A0L8RKP0 => dADP + H2O + TRX1 disulphide  (cytoplasm)
   Genes: A0A0L8RKP0_SACEU

69. ribonucleotide reductase (No2) (r_0974No2)
   pmet_r_0974 + 0.00095785 prot_A0A0L8RK19 => dADP + H2O + TRX1 disulphide  (cytoplasm)
   Genes: A0A0L8RK19_SACEU

70. ribonucleotide reductase (No3) (r_0974No3)
   pmet_r_0974 + 0.00095785 prot_A0A0L8RHA0 => dADP + H2O + TRX1 disulphide  (cytoplasm)
   Genes: A0A0L8RHA0_SACEU

71. ribonucleotide reductase (No4) (r_0974No4)
   pmet_r_0974 + 0.00095785 prot_A0A0L8RI34 => dADP + H2O + TRX1 disulphide  (cytoplasm)
   Genes: A0A0L8RI34_SACEU

72. ribonucleotide reductase (arm) (arm_r_0975)
   ADP + TRX1 => pmet_r_0975  (nucleus)
   Genes: A0A0L8RKP0_SACEU or A0A0L8RK19_SACEU or A0A0L8RHA0_SACEU or A0A0L8RI34_SACEU

73. ribonucleotide reductase (No1) (r_0975No1)
   0.00095785 prot_A0A0L8RKP0 [cytoplasm] + pmet_r_0975 [nucleus] => dADP [nucleus] + H2O [nucleus] + TRX1 disulphide [nucleus]
   Genes: A0A0L8RKP0_SACEU

74. ribonucleotide reductase (No2) (r_0975No2)
   0.00095785 prot_A0A0L8RK19 [cytoplasm] + pmet_r_0975 [nucleus] => dADP [nucleus] + H2O [nucleus] + TRX1 disulphide [nucleus]
   Genes: A0A0L8RK19_SACEU

75. ribonucleotide reductase (No3) (r_0975No3)
   0.00095785 prot_A0A0L8RHA0 [cytoplasm] + pmet_r_0975 [nucleus] => dADP [nucleus] + H2O [nucleus] + TRX1 disulphide [nucleus]
   Genes: A0A0L8RHA0_SACEU

76. ribonucleotide reductase (No4) (r_0975No4)
   0.00095785 prot_A0A0L8RI34 [cytoplasm] + pmet_r_0975 [nucleus] => dADP [nucleus] + H2O [nucleus] + TRX1 disulphide [nucleus]
   Genes: A0A0L8RI34_SACEU

77. ribonucleotide reductase (arm) (arm_r_0977)
   CDP + TRX1 => pmet_r_0977  (nucleus)
   Genes: A0A0L8RKP0_SACEU or A0A0L8RK19_SACEU or A0A0L8RHA0_SACEU or A0A0L8RI34_SACEU

78. ribonucleotide reductase (No1) (r_0977No1)
   0.00095785 prot_A0A0L8RKP0 [cytoplasm] + pmet_r_0977 [nucleus] => dCDP [nucleus] + H2O [nucleus] + TRX1 disulphide [nucleus]
   Genes: A0A0L8RKP0_SACEU

79. ribonucleotide reductase (No2) (r_0977No2)
   0.00095785 prot_A0A0L8RK19 [cytoplasm] + pmet_r_0977 [nucleus] => dCDP [nucleus] + H2O [nucleus] + TRX1 disulphide [nucleus]
   Genes: A0A0L8RK19_SACEU

80. ribonucleotide reductase (No3) (r_0977No3)
   0.00095785 prot_A0A0L8RHA0 [cytoplasm] + pmet_r_0977 [nucleus] => dCDP [nucleus] + H2O [nucleus] + TRX1 disulphide [nucleus]
   Genes: A0A0L8RHA0_SACEU

81. ribonucleotide reductase (No4) (r_0977No4)
   0.00095785 prot_A0A0L8RI34 [cytoplasm] + pmet_r_0977 [nucleus] => dCDP [nucleus] + H2O [nucleus] + TRX1 disulphide [nucleus]
   Genes: A0A0L8RI34_SACEU

82. ribonucleotide reductase (arm) (arm_r_0978)
   GDP + TRX1 => pmet_r_0978  (cytoplasm)
   Genes: A0A0L8RKP0_SACEU or A0A0L8RK19_SACEU or A0A0L8RHA0_SACEU or A0A0L8RI34_SACEU

83. ribonucleotide reductase (No1) (r_0978No1)
   0.00095785 prot_A0A0L8RKP0 + pmet_r_0978 => dGDP + H2O + TRX1 disulphide  (cytoplasm)
   Genes: A0A0L8RKP0_SACEU

84. deoxyguanylate kinase (dGMP:ATP) (reversible) (r_0330_REV), EC 2.7.4.8
   ADP + dGDP => ATP + dGMP  (cytoplasm)
   Genes: A0A0L8RQ33_SACEU

85. deoxyguanylate kinase (dGMP:ATP) (r_0330), EC 2.7.4.8
   ATP + dGMP => ADP + dGDP  (cytoplasm)
   Genes: A0A0L8RQ33_SACEU

86. nucleoside diphosphate kinase (No1) (r_0798No1)
   ATP + dGDP + 1.3323e-07 prot_A0A0L8RFN4 => ADP + dGTP  (cytoplasm)
   Genes: A0A0L8RFN4_SACEU

87. ribonucleotide reductase (No2) (r_0978No2)
   0.00095785 prot_A0A0L8RK19 + pmet_r_0978 => dGDP + H2O + TRX1 disulphide  (cytoplasm)
   Genes: A0A0L8RK19_SACEU

88. ribonucleotide reductase (No3) (r_0978No3)
   0.00095785 prot_A0A0L8RHA0 + pmet_r_0978 => dGDP + H2O + TRX1 disulphide  (cytoplasm)
   Genes: A0A0L8RHA0_SACEU

89. ribonucleotide reductase (No4) (r_0978No4)
   0.00095785 prot_A0A0L8RI34 + pmet_r_0978 => dGDP + H2O + TRX1 disulphide  (cytoplasm)
   Genes: A0A0L8RI34_SACEU

90. ribonucleotide reductase (arm) (arm_r_0979)
   GDP + TRX1 => pmet_r_0979  (nucleus)
   Genes: A0A0L8RKP0_SACEU or A0A0L8RK19_SACEU or A0A0L8RHA0_SACEU or A0A0L8RI34_SACEU

91. ribonucleotide reductase (No1) (r_0979No1)
   0.00095785 prot_A0A0L8RKP0 [cytoplasm] + pmet_r_0979 [nucleus] => dGDP [nucleus] + H2O [nucleus] + TRX1 disulphide [nucleus]
   Genes: A0A0L8RKP0_SACEU

92. ribonucleotide reductase (No2) (r_0979No2)
   0.00095785 prot_A0A0L8RK19 [cytoplasm] + pmet_r_0979 [nucleus] => dGDP [nucleus] + H2O [nucleus] + TRX1 disulphide [nucleus]
   Genes: A0A0L8RK19_SACEU

93. ribonucleotide reductase (No3) (r_0979No3)
   0.00095785 prot_A0A0L8RHA0 [cytoplasm] + pmet_r_0979 [nucleus] => dGDP [nucleus] + H2O [nucleus] + TRX1 disulphide [nucleus]
   Genes: A0A0L8RHA0_SACEU

94. ribonucleotide reductase (No4) (r_0979No4)
   0.00095785 prot_A0A0L8RI34 [cytoplasm] + pmet_r_0979 [nucleus] => dGDP [nucleus] + H2O [nucleus] + TRX1 disulphide [nucleus]
   Genes: A0A0L8RI34_SACEU

95. sulfate adenylyltransferase (No1) (r_1025No1)
   ATP + H+ + sulphate + 0.00018643 prot_A0A0L8RGN5 => 5'-adenylyl sulfate + diphosphate  (cytoplasm)
   Genes: A0A0L8RGN5_SACEU

96. allantoate amidinohydrolase (r_0189), EC 3.5.3.4
   allantoate + H2O => urea + ureidoglycolic acid  (cytoplasm)
   Genes: A0A0L8RIA2_SACEU

97. allantoate amidinohydrolase (reversible) (r_0189_REV), EC 3.5.3.4
   urea + ureidoglycolic acid => allantoate + H2O  (cytoplasm)
   Genes: A0A0L8RIA2_SACEU

98. allantoinase, reaction (reversible) (r_0190_REV), EC 3.5.2.5
   allantoate + H+ => allantoin + H2O  (cytoplasm)
   Genes: A0A0L8RHI8_SACEU

99. allantoinase, reaction (r_0190), EC 3.5.2.5
   allantoin + H2O => allantoate + H+  (cytoplasm)
   Genes: A0A0L8RHI8_SACEU

100. ureidoglycolate hydrolase (r_1076), EC 4.3.2.3
   2 H+ + H2O + ureidoglycolic acid => 2 ammonium + CO2 + glyoxylate  (cytoplasm)
   Genes: A0A0L8RHE6_SACEU

101. nucleoside diphosphatase (r_0792), EC 3.6.1.5
   CDP + H2O => CMP + H+ + phosphate  (cytoplasm)
   Genes: A0A0L8RKD7_SACEU

102. nucleoside diphosphatase (r_0793), EC 3.6.1.5
   H2O + IDP => H+ + IMP + phosphate  (cytoplasm)
   Genes: A0A0L8RKD7_SACEU

103. nucleoside triphosphatase (r_0806), EC 3.6.1.5
   CTP + H2O => CDP + H+ + phosphate  (cytoplasm)
   Genes: A0A0L8RKD7_SACEU

104. nucleoside diphosphate kinase (No1) (r_0795No1)
   ATP + CDP + 1.3323e-07 prot_A0A0L8RFN4 => ADP + CTP  (cytoplasm)
   Genes: A0A0L8RFN4_SACEU

105. ribonucleotide reductase (arm) (arm_r_0976)
   CDP + TRX1 => pmet_r_0976  (cytoplasm)
   Genes: A0A0L8RKP0_SACEU or A0A0L8RK19_SACEU or A0A0L8RHA0_SACEU or A0A0L8RI34_SACEU

106. ribonucleotide reductase (No1) (r_0976No1)
   0.00095785 prot_A0A0L8RKP0 + pmet_r_0976 => dCDP + H2O + TRX1 disulphide  (cytoplasm)
   Genes: A0A0L8RKP0_SACEU

107. nucleoside diphosphate kinase (No1) (r_0797No1)
   ATP + dCDP + 1.3323e-07 prot_A0A0L8RFN4 => ADP + dCTP  (cytoplasm)
   Genes: A0A0L8RFN4_SACEU

108. ribonucleotide reductase (No2) (r_0976No2)
   0.00095785 prot_A0A0L8RK19 + pmet_r_0976 => dCDP + H2O + TRX1 disulphide  (cytoplasm)
   Genes: A0A0L8RK19_SACEU

109. ribonucleotide reductase (No3) (r_0976No3)
   0.00095785 prot_A0A0L8RHA0 + pmet_r_0976 => dCDP + H2O + TRX1 disulphide  (cytoplasm)
   Genes: A0A0L8RHA0_SACEU

110. ribonucleotide reductase (No4) (r_0976No4)
   0.00095785 prot_A0A0L8RI34 + pmet_r_0976 => dCDP + H2O + TRX1 disulphide  (cytoplasm)
   Genes: A0A0L8RI34_SACEU

111. nucleoside triphosphatase (r_0807), EC 3.6.1.5
   H2O + ITP => H+ + IDP + phosphate  (cytoplasm)
   Genes: A0A0L8RKD7_SACEU

112. nucleoside diphosphate kinase (No1) (r_0801No1)
   ATP + IDP + 1.3323e-07 prot_A0A0L8RFN4 => ADP + ITP  (cytoplasm)
   Genes: A0A0L8RFN4_SACEU

113. phosphoglucomutase (r_0888), EC 5.4.2.2
   D-glucose 6-phosphate => D-glucose 1-phosphate  (cytoplasm)
   Genes: A0A0L8RFI3_SACEU or A0A0L8RDC4_SACEU

114. phosphoglucomutase (reversible) (r_0888_REV), EC 5.4.2.2
   D-glucose 1-phosphate => D-glucose 6-phosphate  (cytoplasm)
   Genes: A0A0L8RFI3_SACEU or A0A0L8RDC4_SACEU

115. nucleoside diphosphate kinase (No1) (r_0802No1)
   ATP + dIDP + 1.3323e-07 prot_A0A0L8RFN4 => ADP + dITP  (cytoplasm)
   Genes: A0A0L8RFN4_SACEU

116. nucleoside diphosphate kinase (reversible) (No1) (r_0802_REVNo1)
   ADP + dITP + 2.0886e-05 prot_A0A0L8RFN4 => ATP + dIDP  (cytoplasm)
   Genes: A0A0L8RFN4_SACEU

117. nucleoside diphosphate kinase (No1) (r_0803No1)
   ATP + dUDP + 1.3323e-07 prot_A0A0L8RFN4 => ADP + dUTP  (cytoplasm)
   Genes: A0A0L8RFN4_SACEU

118. nucleoside diphosphate kinase (reversible) (No1) (r_0803_REVNo1)
   ADP + dUTP + 2.0886e-05 prot_A0A0L8RFN4 => ATP + dUDP  (cytoplasm)
   Genes: A0A0L8RFN4_SACEU

119. guanosine phosphorylase (No1) (r_0950No1)
   guanosine [mitochondrion] + phosphate [mitochondrion] + 4.7081e-06 prot_A0A0L8REN9 [cytoplasm] => alpha-D-ribose 1-phosphate(2-) [mitochondrion] + guanine [mitochondrion]
   Genes: A0A0L8REN9_SACEU

120. guanosine phosphorylase (reversible) (No1) (r_0950_REVNo1)
   alpha-D-ribose 1-phosphate(2-) [mitochondrion] + guanine [mitochondrion] + 1.7581e-06 prot_A0A0L8REN9 [cytoplasm] => guanosine [mitochondrion] + phosphate [mitochondrion]
   Genes: A0A0L8REN9_SACEU

Genes: A0A0L8RK66_SACEU, A0A0L8RP99_SACEU, A0A0L8RDP5_SACEU, A0A0L8RHP5_SACEU, A0A0L8RCY2_SACEU, A0A0L8RGN3_SACEU, A0A0L8RFN2_SACEU, A0A0L8RIA2_SACEU, A0A0L8RHI8_SACEU, A0A0L8RNZ3_SACEU, A0A0L8RPU1_SACEU, A0A0L8RMU4_SACEU, A0A0L8RKD7_SACEU, A0A0L8RQ33_SACEU, A0A0L8RDV0_SACEU, A0A0L8RE81_SACEU, A0A0L8RFU6_SACEU, A0A0L8RP96_SACEU, A0A0L8RE54_SACEU, A0A0L8RIP2_SACEU, A0A0L8RFI3_SACEU, A0A0L8RDC4_SACEU, A0A0L8RDY8_SACEU, A0A0L8RPJ8_SACEU, A0A0L8RDX6_SACEU, A0A0L8RMU7_SACEU, A0A0L8RHU8_SACEU, A0A0L8RFG0_SACEU, A0A0L8RAQ2_SACEU, A0A0L8RHE6_SACEU, A0A0L8RIL6_SACEU, A0A0L8RBT0_SACEU, A0A0L8RB73_SACEU, A0A0L8RCB6_SACEU, A0A0L8RLA9_SACEU, A0A0L8RNL6_SACEU, A0A0L8RC46_SACEU, A0A0L8RFU0_SACEU, A0A0L8RKZ4_SACEU, A0A0L8RFC8_SACEU, A0A0L8RFN4_SACEU, A0A0L8RB22_SACEU, A0A0L8RPK1_SACEU, A0A0L8REU9_SACEU, A0A0L8REN9_SACEU, A0A0L8RPI4_SACEU, A0A0L8RBL2_SACEU, A0A0L8RKP0_SACEU, A0A0L8RK19_SACEU, A0A0L8RHA0_SACEU, A0A0L8RI34_SACEU, A0A0L8RGN5_SACEU